Organism: Arabidopsis thaliana
Source: MapMan bin assignment (MapMan store resource 532)

Subgroup 1 (4):
- CRA1 (RmlC-like cupins superfamily protein)
- CRU2 (cruciferin 2)
- CRU3 (cruciferin 3)
- AT1G03890 (RmlC-like cupins superfamily protein)

Subgroup 2 (2):
AT1G07750 AT2G28680

MapMan bin: Protein homeostasis > protein storage > seed storage protein activities > 11S globulin family
Identifier: 19.5.1.3
Parent bin: Protein homeostasis > protein storage > seed storage protein activities
Child terms with annotated genes: Protein homeostasis > protein storage > seed storage protein activities > 11S globulin family > globulin seed storage protein (CR) (4); Protein homeostasis > protein storage > seed storage protein activities > 11S globulin family > globulin seed storage protein (2)
